L-phenylalanine biosynthesis in Chitinophaga lutea

Class: Amino-acid biosynthesis. Proteins placed by automatic annotation (unreviewed entries).

Sub-pathway: phenylpyruvate from prephenate
Step 1 of 1: prephenate dehydratase (EC 4.2.1.51). Genes: EGT74_20675 (A0A3N4PL57)
  prephenate + H(+) = 3-phenylpyruvate + CO2 + H2O [RHEA:21648]
